UDP-N-acetyl-alpha-D-glucosamine biosynthesis in Desulfoplanes formicivorans

Class: Nucleotide-sugar biosynthesis. Proteins placed by automatic annotation (unreviewed entries).

Sub-pathway: UDP-N-acetyl-alpha-D-glucosamine from N-acetyl-alpha-D-glucosamine 1-phosphate
Step 1 of 1: UDP-N-acetylglucosamine diphosphorylase (EC 2.7.7.23); glucosamine-1-phosphate N-acetyltransferase (EC 2.3.1.157). Genes: glmU (DPF_1405, A0A194AIW6)
  N-acetyl-alpha-D-glucosamine 1-phosphate + UTP + H(+) = UDP-N-acetyl-alpha-D-glucosamine + diphosphate [RHEA:13509]
  alpha-D-glucosamine 1-phosphate + acetyl-CoA = N-acetyl-alpha-D-glucosamine 1-phosphate + CoA + H(+) [RHEA:13725]
